# Cytoskeleton organisation > actin and tubulin folding > CCT chaperonin folding complex > subunit epsilon (CCT5)

Organism: Lonicera japonica
Source: MapMan bin assignment (PLAZA 5.0)

Genes assigned to this bin (2):
- Lj3C1063G7
- Lj6A817T55

Identifier: 20.3.1.5
Parent bin: Cytoskeleton organisation > actin and tubulin folding > CCT chaperonin folding complex
